MapMan bin: Cell wall organisation > cellulose > cellulose-hemicellulose network assembly > regulatory protein (KOBITO)
Species: Brassica napus
Database: MapMan bin assignment (PLAZA 5.0)
Identifier: 21.1.2.3
Parent bin: Cell wall organisation > cellulose > cellulose-hemicellulose network assembly

Genes assigned to this bin (6):
A04p31620, A05p40200, A09p50140, C04p69050, C05p59280, C08p32510
